L-lysine biosynthesis via DAP pathway in Luteococcus japonicus LSP_Lj1

Class: Amino-acid biosynthesis. Proteins placed by automatic annotation (unreviewed entries).

Sub-pathway: (S)-tetrahydrodipicolinate from L-aspartate
Step 1 of 4: aspartate kinase (EC 2.7.2.4). Genes: FM114_11030 (A0A1R4K2T4)
  L-aspartate + ATP = 4-phospho-L-aspartate + ADP [RHEA:23776]
Step 2 of 4: aspartate-semialdehyde dehydrogenase (EC 1.2.1.11). Genes: asd (FM114_01270, A0A1R4IDQ7)
  L-aspartate 4-semialdehyde + phosphate + NADP(+) = 4-phospho-L-aspartate + NADPH + H(+) [RHEA:24284]
Step 3 of 4: 4-hydroxy-tetrahydrodipicolinate synthase (EC 4.3.3.7). Genes: dapA (FM114_14330, A0A1R4KGK4)
  L-aspartate 4-semialdehyde + pyruvate = (2S,4S)-4-hydroxy-2,3,4,5-tetrahydrodipicolinate + H2O + H(+) [RHEA:34171]
Step 4 of 4: 4-hydroxy-tetrahydrodipicolinate reductase (EC 1.17.1.8). Genes: dapB (FM114_05620, A0A1R4J5B2)
  (S)-2,3,4,5-tetrahydrodipicolinate + NAD(+) + H2O = (2S,4S)-4-hydroxy-2,3,4,5-tetrahydrodipicolinate + NADH + H(+) [RHEA:35323]
  (S)-2,3,4,5-tetrahydrodipicolinate + NADP(+) + H2O = (2S,4S)-4-hydroxy-2,3,4,5-tetrahydrodipicolinate + NADPH + H(+) [RHEA:35331]

Sub-pathway: LL-2,6-diaminopimelate from (S)-tetrahydrodipicolinate (succinylase route)
Step 1 of 3: 2,3,4,5-tetrahydropyridine-2,6-dicarboxylate N-succinyltransferase (EC 2.3.1.117). Genes: dapD (FM114_05090, A0A1R4J256)
  (S)-2,3,4,5-tetrahydrodipicolinate + succinyl-CoA + H2O = (S)-2-succinylamino-6-oxoheptanedioate + CoA [RHEA:17325]

Sub-pathway: DL-2,6-diaminopimelate from LL-2,6-diaminopimelate
Step 1 of 1: diaminopimelate epimerase (EC 5.1.1.7). Genes: dapF (FM114_09330, A0A1R4JSW8)
  (2S,6S)-2,6-diaminopimelate = meso-2,6-diaminopimelate [RHEA:15393]

Sub-pathway: L-lysine from DL-2,6-diaminopimelate
Step 1 of 1: diaminopimelate decarboxylase (EC 4.1.1.20). Genes: lysA (FM114_08495, A0A1R4JN58)
  meso-2,6-diaminopimelate + H(+) = L-lysine + CO2 [RHEA:15101]
